MapMan bin: External stimuli response > temperature > cold response > ICE-CBF cold acclimation transcriptional cascade
Species: Saccharum spontaneum
Database: MapMan bin assignment (PLAZA 5.0)
Identifier: 26.4.3.4
Parent bin: External stimuli response > temperature > cold response
Child terms with annotated genes: External stimuli response > temperature > cold response > ICE-CBF cold acclimation transcriptional cascade > transcription factor (ICE1/2) (7)

External stimuli response > temperature > cold response > ICE-CBF cold acclimation transcriptional cascade > transcription factor (ICE1/2) (7):
Sspon.03G0027710-1B Sspon.03G0027710-1P Sspon.03G0027710-2C Sspon.06G0032720-1C Sspon.06G0032720-1P Sspon.06G0032720-2D Sspon.06G0032720-2P
